Organism: Davidia involucrata
Source: MapMan bin assignment (PLAZA 5.0)

Genes assigned to this bin (7):
Dinv14887, Dinv22081, Dinv22747, Dinv28509, Dinv32407, Dinv35138, Dinv44180

MapMan bin: Carbohydrate metabolism > sucrose metabolism > degradation > fructose kinase
Identifier: 3.1.4.4
Parent bin: Carbohydrate metabolism > sucrose metabolism > degradation
